Organism: Liquorilactobacillus cacaonum DSM 21116. Proteins placed by automatic annotation (unreviewed entries).

Sub-pathway: D-ribose 5-phosphate from beta-D-ribopyranose
Step 2 of 2: ribokinase (EC 2.7.1.15). Genes: rbsK (FC80_GL000537, A0A0R2CK29)
  D-ribose + ATP = D-ribose 5-phosphate + ADP + H(+) [RHEA:13697]

Pathway: D-ribose degradation (carbohydrate metabolism) in Liquorilactobacillus cacaonum DSM 21116.
